L-valine biosynthesis in Parvibacter caecicola

Class: Amino-acid biosynthesis. Proteins placed by automatic annotation (unreviewed entries).

Sub-pathway: L-valine from pyruvate
Step 1 of 4: acetolactate synthase (EC 2.2.1.6). Genes: ilvN (E5982_01585, A0A3N0ADE2), ilvB (E5982_01590, A0A4T9T9R3)
  2 pyruvate + H(+) = (2S)-2-acetolactate + CO2 [RHEA:25249]
Step 2 of 4: ketol-acid reductoisomerase (NADP(+)) (EC 1.1.1.86); ketol-acid reductoisomerase [NAD(P)(+)] (EC 1.1.1.383). Genes: ilvC (E5982_01580, A0A4T9T9Q6)
  (2R)-2,3-dihydroxy-3-methylbutanoate + NADP(+) = (2S)-2-acetolactate + NADPH + H(+) [RHEA:22068]
  (2R,3R)-2,3-dihydroxy-3-methylpentanoate + NADP(+) = (S)-2-ethyl-2-hydroxy-3-oxobutanoate + NADPH + H(+) [RHEA:13493]
Step 3 of 4: dihydroxy-acid dehydratase (EC 4.2.1.9). Genes: ilvD (E5982_01595, A0A4T9TAD0)
  (2R)-2,3-dihydroxy-3-methylbutanoate = 3-methyl-2-oxobutanoate + H2O [RHEA:24809]
  (2R,3R)-2,3-dihydroxy-3-methylpentanoate = (S)-3-methyl-2-oxopentanoate + H2O [RHEA:27694]
